Organism: Petunia axillaris
Source: MapMan bin assignment (PLAZA 5.0)

Genes assigned to this bin (8):
Peaxi162Scf00372g01012 Peaxi162Scf00175g00330 Peaxi162Scf00517g00032 Peaxi162Scf00068g02114 Peaxi162Scf01044g00228 Peaxi162Scf01312g00036 Peaxi162Scf00991g00210 Peaxi162Scf00175g00034

MapMan bin: RNA processing > mRNA sequestration > mRNA endoribonuclease (G3BP)
Identifier: 16.8.1
Parent bin: RNA processing > mRNA sequestration
